Coronavirus disease - COVID-19 - Vulpes lagopus (Arctic fox)
KEGG pathway vlg05171
Organism: Vulpes lagopus (Arctic fox) (Eukaryotes > Animals > Mammals > Carnivora)
Derived from the reference map by orthology, which does not show that the pathway is active here.
Class: Human Diseases > Infectious disease: viral

## Interactions and regulation (reference wiring, genes placed by orthology)
* Key: -> activation, -| inhibition, => induced expression, =| repressed expression, --- binding, -+- dissociation, ..> indirect effect, -/- lost interaction, ... state change.
* Angiotensin II -> AGTR1
* ACE2 -/- Angiotensin (1-7)
* Angiotensin (1-7) -/- MAS1
* CYBB -> Superoxide/Hydrogen peroxide
* Superoxide/Hydrogen peroxide -> NFKB1/RELA
* NFKB1/RELA => TNF; IL6; IL1B; IL12A/IL12B; MMP3; MMP1; 121473501 [CCL2]; CXCL8
* TNF -> TNFRSF1A
* TNFRSF1A -> NFKBIA/NFKBIB (indirect effect)
* HBEGF -> EGFR
* ADAM17 -> TNF; HBEGF; IL6R
* RNA -/- the complex of RPS2 group (RPS2, RPS3, RPS3A, RPS4X, RPS5, RPS6, RPS7, RPS8, RPS9, RPS10, RPS11, RPS12, RPS13, RPS14, RPS15, RPS15A, RPS16, RPS17, RPS18, RPS19, RPS20, RPS21, RPS23, RPS24, RPS25, RPS26, RPS27, RPS27L, RPS27A, RPS28, RPS29, FAU, RPSA, 121475248 [RP-S2e], 121488833 [RP-S2e], 121493288 [RP-S2e], 121493388 [RP-S2e], 121495621 [RP-S2e], 121481896 [RP-S3Ae], 121482973 [RP-S3Ae], 121484389 [RP-S3Ae], 121484652 [RP-S3Ae], 121486436 [RP-S3Ae], 121491857 [RP-S3Ae], 121497577 [RP-S3Ae], 121497874 [RP-S3Ae], 121493575 [RP-S4e], 121498919 [RP-S4e], 121499829 [RP-S4e], 121481987 [RP-S6e], 121482324 [RP-S6e], 121487269 [RP-S7e], 121498680 [RP-S7e], 121471934 [RP-S15Ae], 121474869 [RP-S15Ae], 121480586 [RP-S15Ae], 121481863 [RP-S15Ae], 121483049 [RP-S15Ae], 121483475 [RP-S15Ae], 121488963 [RP-S15Ae], 121489587 [RP-S15Ae], 121490440 [RP-S15Ae], 121491048 [RP-S15Ae], 121493626 [RP-S15Ae], 121494179 [RP-S15Ae], 121495634 [RP-S15Ae], 121495809 [RP-S15Ae], 121474786 [RP-S17e], 121477392 [RP-S17e], 121487037 [RP-S17e], 121493738 [RP-S17e], 121473986 [RP-S19e], 121477085 [RP-S19e], 121484417 [RP-S19e], 121489843 [RP-S19e], 121494538 [RP-S19e], 121497712 [RP-S19e], 121477046 [RP-S20e], 121480836 [RP-S20e], 121481142 [RP-S20e], 121486469 [RP-S20e], 121474505 [RP-S21e], 121477321 [RP-S21e], 121478235 [RP-S21e], 121499838 [RP-S21e], 121471367 [RP-S24e], 121471723 [RP-S24e], 121471902 [RP-S24e], 121475649 [RP-S24e], 121482267 [RP-S24e], 121488034 [RP-S24e], 121489909 [RP-S24e], 121491589 [RP-S24e], 121495435 [RP-S24e], 121477019 [RP-S25e], 121500455 [RP-S25e], 121476252 [RP-S26e], 121487176 [RP-S26e], 121492042 [RP-S26e], 121472079 [RP-S27e], 121473439 [RP-S27e], 121475630 [RP-S27e], 121481831 [RP-S27e], 121482116 [RP-S27e], 121483213 [RP-S27e], 121486682 [RP-S27e], 121489086 [RP-S27e], 121498495 [RP-S27e], 121477878 [RP-S27Ae], 121483090 [RP-S27Ae], 121484805 [RP-S29e], 121485146 [RP-S29e], 121493751 [RP-S29e], 121499554 [RP-S29e], 121493472 [RP-SAe]) + RPL3L group (RPL3L, RPL3, RPL4, RPL5, RPL6, RPL7, RPL7A, RPL8, RPL9, RPL10, RPL10L, RPL10A, RPL11, RPL12, RPL13, RPL13A, RPL14, RPL15, RPL18, RPL18A, RPL19, RPL21, RPL22L1, RPL22, RPL23, RPL23A, RPL24, RSL24D1, RPL26L1, RPL26, RPL27, RPL27A, RPL28, RPL29, RPL30, RPL31, RPL32, RPL34, RPL35, RPL35A, RPL36, RPL37, RPL37A, RPL38, RPL39, UBA52, RPL36AL, RPLP0, RPLP1, RPLP2, 121474868 [RP-L4e], 121482802 [RP-L4e], 121491491 [RP-L4e], 121492864 [RP-L5e], 121482092 [RP-L6e], 121483154 [RP-L6e], 121474743 [RP-L7e], 121474897 [RP-L7e], 121481852 [RP-L7e], 121501773 [RP-L7e], 121492680 [RP-L7Ae], 121479840 [RP-L8e], 121495267 [RP-L8e], 121487005 [RP-L9e], 121499047 [RP-L9e], 121479206 [RP-L10e], 121496766 [RP-L10e], 121499927 [RP-L10e], 121498625 [RP-L10Ae], 121473913 [RP-L11e], 121479378 [RP-L11e], 121471703 [RP-L12e], 121485586 [RP-L12e], 121493400 [RP-L12e], 121497775 [RP-L13e], 121476926 [RP-L13Ae], 121490036 [RP-L15e], 121498726 [RP-L15e], 121473620 [RP-L17e], 121476067 [RP-L17e], 121478843 [RP-L17e], 121479528 [RP-L17e], 121483183 [RP-L17e], 121484262 [RP-L17e], 121484347 [RP-L17e], 121485245 [RP-L17e], 121489272 [RP-L17e], 121490667 [RP-L17e], 121491553 [RP-L17e], 121491657 [RP-L17e], 121492479 [RP-L17e], 121498650 [RP-L17e], 121499030 [RP-L17e], 121500464 [RP-L17e], 121487016 [RP-L18e], 121499066 [RP-L18e], 121484047 [RP-L18Ae], 121483083 [RP-L19e], 121477114 [RP-L21e], 121480396 [RP-L21e], 121485030 [RP-L21e], 121485785 [RP-L21e], 121487805 [RP-L21e], 121488185 [RP-L21e], 121491432 [RP-L21e], 121494298 [RP-L21e], 121498056 [RP-L21e], 121498608 [RP-L21e], 121476516 [RP-L22e], 121489627 [RP-L22e], 121499704 [RP-L22e], 121499014 [RP-L23e], 121500165 [RP-L23e], 121472244 [RP-L23Ae], 121480676 [RP-L23Ae], 121482164 [RP-L23Ae], 121489555 [RP-L23Ae], 121489617 [RP-L23Ae], 121492452 [RP-L23Ae], 121497494 [RP-L23Ae], 121499507 [RP-L23Ae], 121487533 [RP-L24e], 121493804 [RP-L24e], 121497745 [RP-L24e], 121477315 [RP-L26e], 121495406 [RP-L26e], 121477425 [RP-L27e], 121480062 [RP-L27e], 121491948 [RP-L27e], 121494881 [RP-L27e], 121497836 [RP-L27e], 121476451 [RP-L27Ae], 121487274 [RP-L27Ae], 121492584 [RP-L27Ae], 121493850 [RP-L27Ae], 121501651 [RP-L27Ae], 121485081 [RP-L29e], 121485615 [RP-L29e], 121486696 [RP-L29e], 121487015 [RP-L29e], 121500922 [RP-L29e], 121482292 [RP-L30e], 121484265 [RP-L30e], 121484522 [RP-L30e], 121485217 [RP-L30e], 121485485 [RP-L30e], 121486832 [RP-L30e], 121489845 [RP-L30e], 121493326 [RP-L30e], 121495374 [RP-L30e], 121499561 [RP-L30e], 121501528 [RP-L30e], 121473622 [RP-L31e], 121477521 [RP-L31e], 121477735 [RP-L31e], 121479422 [RP-L31e], 121483069 [RP-L31e], 121484279 [RP-L31e], 121484500 [RP-L31e], 121484926 [RP-L31e], 121485039 [RP-L31e], 121485190 [RP-L31e], 121485312 [RP-L31e], 121489944 [RP-L31e], 121491311 [RP-L31e], 121493679 [RP-L31e], 121495815 [RP-L31e], 121495872 [RP-L31e], 121496303 [RP-L31e], 121496952 [RP-L31e], 121497826 [RP-L31e], 121498039 [RP-L31e], 121500045 [RP-L31e], 121500047 [RP-L31e], 121500344 [RP-L31e], 121500574 [RP-L31e], 121500943 [RP-L31e], 121483449 [RP-L32e], 121491919 [RP-L32e], 121493617 [RP-L32e], 121496850 [RP-L32e], 121496865 [RP-L32e], 121497436 [RP-L32e], 121497626 [RP-L32e], 121499165 [RP-L32e], 121500383 [RP-L32e], 121500477 [RP-L32e], 121472363 [RP-L34e], 121473484 [RP-L34e], 121477094 [RP-L34e], 121483137 [RP-L34e], 121471333 [RP-L35e], 121479077 [RP-L35Ae], 121488307 [RP-L35Ae], 121497560 [RP-L35Ae], 121500234 [RP-L35Ae], 121472907 [RP-L37e], 121474792 [RP-L37e], 121482073 [RP-L37e], 121482236 [RP-L37e], 121483348 [RP-L37e], 121487564 [RP-L37e], 121492167 [RP-L37e], 121497678 [RP-L37e], 121500526 [RP-L37e], 121500575 [RP-L37e], 121472731 [RP-L37Ae], 121474435 [RP-L37Ae], 121483511 [RP-L37Ae], 121488245 [RP-L37Ae], 121493248 [RP-L37Ae], 121494201 [RP-L37Ae], 121498628 [RP-L37Ae], 121500927 [RP-L37Ae], 121479579 [RP-L38e], 121471545 [RP-L39e], 121477164 [RP-L39e], 121477166 [RP-L39e], 121478221 [RP-L39e], 121478408 [RP-L39e], 121479239 [RP-L39e], 121480886 [RP-L39e], 121482284 [RP-L39e], 121482841 [RP-L39e], 121482863 [RP-L39e], 121483571 [RP-L39e], 121484530 [RP-L39e], 121488352 [RP-L39e], 121488376 [RP-L39e], 121490028 [RP-L39e], 121493944 [RP-L39e], 121495531 [RP-L39e], 121496492 [RP-L39e], 121497368 [RP-L39e], 121500450 [RP-L39e], 121501745 [RP-L39e], 121484819 [RP-L40e], 121478823 [RP-L44e], 121480122 [RP-L44e], 121483521 [RP-L44e], 121487845 [RP-L44e], 121490463 [RP-L44e], 121493725 [RP-L44e], 121496163 [RP-L44e], 121475324 [RP-LP0], 121477060 [RP-LP0], 121491793 [RP-LP0], 121474598 [RP-LP1], 121476002 [RP-LP1], 121492586 [RP-LP1], 121492704 [RP-LP1], 121493802 [RP-LP1], 121493717 [RP-LP2])
* IL6 -> IL6R
* IL6R -> IL6ST
* IL6ST -> JAK1
* JAK1 -> STAT3
* STAT3 -> NFKB1/RELA
* IL6 -> the complex of IL6R + IL6ST
* the complex of IL6R + IL6ST -> JAK1
* SYK -> PIK3CA group (PIK3CA, PIK3CB, PIK3CD, PIK3R2, PIK3R1, 121481416 [PIK3R1_2_3]); PLCG1/PLCG2
* PLCG1/PLCG2 -> Diacylglycerol
* Diacylglycerol -> PRKCA/PRKCB/PRKCG
* TLR2/TLR4 -> MYD88
* MYD88 -> IRAK1/IRAK4
* IRAK1/IRAK4 -> TRAF6
* TRAF6 -> the complex of MAP3K7 + TAB2
* TLR7/TLR8 -> IRAK1/IRAK4
* TLR3 -> TRAF3
* TRAF3 -> the complex of IKBKE + TBK1
* the complex of IKBKE + TBK1 -> IRF3 (phosphorylation)
* IRF3 => 121494194 [IFNA] group (121494194 [IFNA], 121494460 [IFNA], 121495211 [IFNA], 121495363 [IFNA], 121495364 [IFNA], 121495366 [IFNA], 121496252 [IFNA], 121496295 [IFNA]); IFNB1
* MAP3K7 -> MAPK8/MAPK10/MAPK9 (indirect effect)
* MAP3K7 -> CHUK/IKBKB/IKBKG (phosphorylation)
* MAPK8/MAPK10/MAPK9 -> JUN/FOS (phosphorylation)
* CHUK/IKBKB/IKBKG phosphorylates NFKBIB/NFKBIA
* NFKB1/RELA => NLRP3
* ISG15 --- IFIH1
* IFIH1 -> MAVS
* MAVS -> TRAF3
* RIGI -> MAVS
* ISG15 --- IRF3
* CGAS -> Cyclic GMP-AMP
* Cyclic GMP-AMP -> STING1
* STING1 --- TBK1
* TBK1 -> IRF3
* IFNAR1/IFNAR2 --- JAK1/TYK2
* JAK1/TYK2 -> STAT1; STAT2 (phosphorylation)
* STAT2 --- IRF9
* IRF9 => ADAR; OAS3/OAS1; MX2/MX1; EIF2AK2
* STAT1 --- IRF9
* C1QA group (C1QA, C1QB, C1QC, C1R, C1S) -> C2; C4A
* CFB -> C3
* C3 -> C3AR1
* C5 -> C5 group (C5, C6, C7, C8A, C8B, C8G, C9); 121484835 [C5AR1]/121484841 [C5AR1]
* 121484835 [C5AR1]/121484841 [C5AR1] -> SELP; VWF (indirect effect)
* C6 group (C6, C7, C8A, C8B, C8G, C9) -> C5 group
* MBL2 -> MASP1/MASP2
* MASP1/MASP2 -> MASP1; F2
* MASP1 -> CFD
* CFD -> C3
* F2 -> F13A1/F13B

## Genes
* PIK3CA (121477352): phosphatidylinositol 4,5-bisphosphate 3-kinase catalytic subunit alpha isoform [K00922; EC 2.7.1.153]
* PIK3CB (121478805): phosphatidylinositol 4,5-bisphosphate 3-kinase catalytic subunit beta isoform [K00922; EC 2.7.1.153]
* PIK3CD (121499678): phosphatidylinositol 4,5-bisphosphate 3-kinase catalytic subunit delta isoform isoform X1 [K00922; EC 2.7.1.153]
* PLCG1 (121477887): 1-phosphatidylinositol 4,5-bisphosphate phosphodiesterase gamma-1 isoform X1 [K01116; EC 3.1.4.11]
* 121473702: angiotensin-converting enzyme [K01283; EC 3.4.15.1]
* 121474014: angiotensin-converting enzyme-like protein Ace3 [K01283; EC 3.4.15.1]
* F2 (121471389): prothrombin [K01313; EC 3.4.21.5]
* C1R (121480339): complement C1r subcomponent [K01330; EC 3.4.21.41]
* C1S (121480300): complement C1s subcomponent [K01331; EC 3.4.21.42]
* C2 (121500782): complement C2 isoform X1 [K01332; EC 3.4.21.43]
* CFD (121494247): complement factor D [K01334; EC 3.4.21.46]
* CFB (121500776): complement factor B [K01335; EC 3.4.21.47]
* MMP1 (121500184): interstitial collagenase [K01388; EC 3.4.24.7]
* MMP3 (121500272): stromelysin-1 [K01394; EC 3.4.24.17]
* NFKB1 (121492781): nuclear factor NF-kappa-B p105 subunit isoform X1 [K02580]
* NFKBIB (121484250): NF-kappa-B inhibitor beta [K02581]
* 121481416: phosphoinositide-3-kinase regulatory subunit alpha/beta/delta [K02649]
* PIK3R2 (121494738): phosphatidylinositol 3-kinase regulatory subunit beta [K02649]
* PIK3R1 (121496480): phosphatidylinositol 3-kinase regulatory subunit alpha isoform X1 [K02649]
* PRKCA (121473288): protein kinase C alpha type isoform X1 [K02677; EC 2.7.11.13]
* RPL10A (121497388): 60S ribosomal protein L10a [K02865]
* 121498625: 60S ribosomal protein L10a-like [K02865]
* 121479206: 60S ribosomal protein L10-like [K02866]
* RPL10 (121483134): 60S ribosomal protein L10 isoform X1 [K02866]
* RPL10L (121493272): 60S ribosomal protein L10-like isoform X1 [K02866]
* 121496766: 60S ribosomal protein L10-like [K02866]
* 121499927: 60S ribosomal protein L10-like [K02866]
* 121473913: 60S ribosomal protein L11-like [K02868]
* 121479378: 60S ribosomal protein L11-like [K02868]
* RPL11 (121498123): 60S ribosomal protein L11 [K02868]
* 121471703: 60S ribosomal protein L12-like [K02870]
* RPL12 (121472780): 60S ribosomal protein L12 [K02870]
* 121485586: 60S ribosomal protein L12-like [K02870]
* 121493400: 60S ribosomal protein L12-like [K02870]
* 121476926: 60S ribosomal protein L13a-like [K02872]
* RPL13A (121485756): 60S ribosomal protein L13a isoform X1 [K02872]
* 121497775: 60S ribosomal protein L13-like [K02873]
* RPL13 (121499786): 60S ribosomal protein L13 [K02873]
* RPL14 (121479096): 60S ribosomal protein L14 [K02875]
* RPL15 (121478652): 60S ribosomal protein L15 [K02877]
* 121490036: LOW QUALITY PROTEIN: 60S ribosomal protein L15-like [K02877]
* 121498726: 60S ribosomal protein L15-like [K02877]
* 121473620: 60S ribosomal protein L17-like [K02880]
* 121476067: 60S ribosomal protein L17-like [K02880]
* 121478843: 60S ribosomal protein L17-like [K02880]
* 121479528: 60S ribosomal protein L17-like [K02880]
* 121483183: 60S ribosomal protein L17-like [K02880]
* 121484262: 60S ribosomal protein L17-like [K02880]
* 121484347: 60S ribosomal protein L17-like [K02880]
* 121485245: 60S ribosomal protein L17-like [K02880]
* 121489272: 60S ribosomal protein L17-like [K02880]
* 121490667: 60S ribosomal protein L17-like [K02880]
* 121491553: 60S ribosomal protein L17-like [K02880]
* 121491657: 60S ribosomal protein L17-like [K02880]
* 121492479: 60S ribosomal protein L17-like [K02880]
* 121498650: 60S ribosomal protein L17-like [K02880]
* 121499030: 60S ribosomal protein L17-like [K02880]
* 121500464: 60S ribosomal protein L17 [K02880]
* 121484047: 60S ribosomal protein L18a-like isoform X1 [K02882]
* RPL18A (121494195): 60S ribosomal protein L18a [K02882]
* RPL18 (121484103): 60S ribosomal protein L18 [K02883]
* 121487016: ribosomal protein L18-like [K02883]
* 121499066: LOW QUALITY PROTEIN: ribosomal protein L18-like [K02883]
* RPL19 (121472563): 60S ribosomal protein L19 [K02885]
* 121483083: 60S ribosomal protein L19-like [K02885]
* 121477114: 60S ribosomal protein L21-like [K02889]
* 121480396: 60S ribosomal protein L21-like [K02889]
* 121485030: 60S ribosomal protein L21-like [K02889]
* 121485785: 60S ribosomal protein L21-like [K02889]
* 121487805: 60S ribosomal protein L21-like [K02889]
* 121488185: 60S ribosomal protein L21-like [K02889]
* 121491432: 60S ribosomal protein L21-like [K02889]
* 121494298: 60S ribosomal protein L21-like [K02889]
* 121498056: 60S ribosomal protein L21-like [K02889]
* RPL21 (121498106): 60S ribosomal protein L21 [K02889]
* 121498608: 60S ribosomal protein L21-like [K02889]
* 121476516: 60S ribosomal protein L22-like [K02891]
* RPL22L1 (121477626): 60S ribosomal protein L22-like 1 [K02891]
* 121489627: 60S ribosomal protein L22-like [K02891]
* 121499704: 60S ribosomal protein L22-like [K02891]
* RPL22 (121500336): 60S ribosomal protein L22 [K02891]
* 121472244: 60S ribosomal protein L23a-like [K02893]
* RPL23A (121473864): 60S ribosomal protein L23a [K02893]
* 121480676: 60S ribosomal protein L23a-like isoform X1 [K02893]
* 121482164: 60S ribosomal protein L23a-like [K02893]
* 121489555: 60S ribosomal protein L23a-like [K02893]
* 121489617: 60S ribosomal protein L23a [K02893]
* 121492452: 60S ribosomal protein L23a-like [K02893]
* 121497494: 60S ribosomal protein L23a-like [K02893]
* 121499507: 60S ribosomal protein L23a-like [K02893]
* RPL23 (121474247): 60S ribosomal protein L23 [K02894]
* 121499014: 60S ribosomal protein L23-like [K02894]
* 121500165: 60S ribosomal protein L23 [K02894]
* RPL24 (121471822): 60S ribosomal protein L24 [K02896]
* RSL24D1 (121484803): probable ribosome biogenesis protein RLP24 [K02896]
* 121487533: 60S ribosomal protein L24-like [K02896]
* 121493804: probable ribosome biogenesis protein RLP24 [K02896]
* 121497745: 60S ribosomal protein L24-like [K02896]
* 121477315: 60S ribosomal protein L26-like [K02898]
* RPL26L1 (121486084): LOW QUALITY PROTEIN: 60S ribosomal protein L26-like 1 [K02898]
* 121495406: 60S ribosomal protein L26-like [K02898]
* RPL26 (121501007): 60S ribosomal protein L26 [K02898]
* RPL27A (121476073): 60S ribosomal protein L27a isoform X1 [K02900]
* 121476451: 60S ribosomal protein L27a-like [K02900]
* 121487274: 60S ribosomal protein L27a-like [K02900]
* 121492584: 60S ribosomal protein L27a-like [K02900]
* 121493850: 60S ribosomal protein L27a-like [K02900]
* 121501651: 60S ribosomal protein L27a-like [K02900]
* RPL27 (121473295): 60S ribosomal protein L27 [K02901]
* 121477425: 60S ribosomal protein L27-like [K02901]
* 121480062: 60S ribosomal protein L27-like [K02901]
* 121491948: 60S ribosomal protein L27-like [K02901]
* 121494881: 60S ribosomal protein L27-like [K02901]
* 121497836: 60S ribosomal protein L27-like [K02901]
* RPL28 (121485305): 60S ribosomal protein L28 [K02903]
* 121485081: 60S ribosomal protein L29-like [K02905]
* 121485615: 60S ribosomal protein L29-like [K02905]
* 121486696: 60S ribosomal protein L29-like [K02905]
* 121487015: 60S ribosomal protein L29-like [K02905]
* RPL29 (121494445): 60S ribosomal protein L29 [K02905]
* 121500922: 60S ribosomal protein L29-like [K02905]
* 121482292: 60S ribosomal protein L30-like [K02908]
* 121484265: 60S ribosomal protein L30-like [K02908]
* 121484522: 60S ribosomal protein L30-like [K02908]
* 121485217: 60S ribosomal protein L30-like [K02908]
* 121485485: 60S ribosomal protein L30 [K02908]
* 121486832: 60S ribosomal protein L30 [K02908]
* 121489845: 60S ribosomal protein L30-like [K02908]
* 121493326: 60S ribosomal protein L30-like [K02908]
* 121495374: 60S ribosomal protein L30-like [K02908]
* RPL30 (121498869): 60S ribosomal protein L30 [K02908]
* 121499561: 60S ribosomal protein L30-like [K02908]
* 121501528: 60S ribosomal protein L30-like [K02908]
* 121473622: 60S ribosomal protein L31-like [K02910]
* 121477521: 60S ribosomal protein L31-like [K02910]
* 121477735: 60S ribosomal protein L31-like [K02910]
* 121479422: 60S ribosomal protein L31-like [K02910]
* 121483069: 60S ribosomal protein L31-like [K02910]
* 121484279: 60S ribosomal protein L31-like [K02910]
* 121484500: 60S ribosomal protein L31-like [K02910]
* 121484926: 60S ribosomal protein L31-like [K02910]
* 121485039: 60S ribosomal protein L31-like [K02910]
* 121485190: 60S ribosomal protein L31-like [K02910]
* 121485312: 60S ribosomal protein L31-like [K02910]
* 121489944: 60S ribosomal protein L31-like [K02910]
* 121491311: 60S ribosomal protein L31-like [K02910]
* RPL31 (121491726): 60S ribosomal protein L31 [K02910]
* 121493679: 60S ribosomal protein L31-like [K02910]
* 121495815: 60S ribosomal protein L31-like [K02910]
* 121495872: 60S ribosomal protein L31-like [K02910]
* 121496303: 60S ribosomal protein L31-like [K02910]
* 121496952: 60S ribosomal protein L31-like [K02910]
* 121497826: 60S ribosomal protein L31-like [K02910]
* 121498039: 60S ribosomal protein L31-like [K02910]
* 121500045: 60S ribosomal protein L31-like [K02910]
* 121500047: 60S ribosomal protein L31-like [K02910]
* 121500344: 60S ribosomal protein L31-like [K02910]
* 121500574: 60S ribosomal protein L31-like [K02910]
* 121500943: 60S ribosomal protein L31-like [K02910]
* 121483449: 60S ribosomal protein L32-like [K02912]
* 121491919: 60S ribosomal protein L32-like [K02912]
* 121493617: 60S ribosomal protein L32-like [K02912]
* RPL32 (121495001): 60S ribosomal protein L32 [K02912]
* 121496850: putative 60S ribosomal protein L32' [K02912]
* 121496865: 60S ribosomal protein L32-like [K02912]
* 121497436: 60S ribosomal protein L32-like [K02912]
* 121497626: 60S ribosomal protein L32-like [K02912]
* 121499165: 60S ribosomal protein L32-like [K02912]
* 121500383: 60S ribosomal protein L32-like [K02912]
* 121500477: 60S ribosomal protein L32-like [K02912]
* 121472363: 60S ribosomal protein L34-like [K02915]
* 121473484: 60S ribosomal protein L34 [K02915]
* 121477094: 60S ribosomal protein L34-like [K02915]
* 121483137: 60S ribosomal protein L34-like [K02915]
* RPL34 (121493796): 60S ribosomal protein L34 [K02915]
* 121479077: LOW QUALITY PROTEIN: 60S ribosomal protein L35a-like [K02917]
* 121488307: 60S ribosomal protein L35a-like [K02917]
* RPL35A (121495967): 60S ribosomal protein L35a [K02917]
* 121497560: 60S ribosomal protein L35a-like [K02917]
* 121500234: 60S ribosomal protein L35a-like [K02917]
* 121471333: 60S ribosomal protein L35-like [K02918]
* RPL35 (121473363): 60S ribosomal protein L35 [K02918]
* RPL36 (121494824): 60S ribosomal protein L36 [K02920]
* 121472731: 60S ribosomal protein L37a-like [K02921]
* 121474435: LOW QUALITY PROTEIN: 60S ribosomal protein L37a-like [K02921]
* RPL37A (121480613): 60S ribosomal protein L37a [K02921]
* 121483511: LOW QUALITY PROTEIN: 60S ribosomal protein L37a-like [K02921]
* 121488245: 60S ribosomal protein L37a-like [K02921]
* 121493248: 60S ribosomal protein L37a-like [K02921]
* 121494201: 60S ribosomal protein L37a-like [K02921]
* 121498628: 60S ribosomal protein L37a-like [K02921]
* 121500927: 60S ribosomal protein L37a-like [K02921]
* 121472907: 60S ribosomal protein L37 [K02922]
* 121474792: 60S ribosomal protein L37-like [K02922]
* 121482073: 60S ribosomal protein L37-like [K02922]
* 121482236: 60S ribosomal protein L37-like [K02922]
* 121483348: 60S ribosomal protein L37-like [K02922]
* 121487564: 60S ribosomal protein L37-like [K02922]
* RPL37 (121488020): 60S ribosomal protein L37 [K02922]
* 121492167: 60S ribosomal protein L37-like [K02922]
* 121497678: 60S ribosomal protein L37-like [K02922]
* 121500526: 60S ribosomal protein L37-like [K02922]
* 121500575: 60S ribosomal protein L37-like [K02922]
* RPL38 (121472607): 60S ribosomal protein L38 [K02923]
* 121479579: 60S ribosomal protein L38-like [K02923]
* 121471545: 60S ribosomal protein L39-like [K02924]
* 121477164: 60S ribosomal protein L39-like [K02924]
* 121477166: 60S ribosomal protein L39-like [K02924]
* 121478221: 60S ribosomal protein L39-like [K02924]
* 121478408: 60S ribosomal protein L39-like [K02924]
* 121479239: 60S ribosomal protein L39-like [K02924]
* 121480886: 60S ribosomal protein L39-like [K02924]
* 121482284: 60S ribosomal protein L39-like [K02924]
* RPL39 (121482822): 60S ribosomal protein L39 [K02924]
* 121482841: 60S ribosomal protein L39-like [K02924]
* 121482863: 60S ribosomal protein L39-like [K02924]
* 121483571: 60S ribosomal protein L39-like [K02924]
* 121484530: 60S ribosomal protein L39 [K02924]
* 121488352: putative 60S ribosomal protein L39-like 5 [K02924]
* 121488376: 60S ribosomal protein L39 [K02924]
* 121490028: 60S ribosomal protein L39 [K02924]
* 121493944: 60S ribosomal protein L39-like [K02924]
* 121495531: 60S ribosomal protein L39-like [K02924]
* 121496492: 60S ribosomal protein L39-like [K02924]
* 121497368: 60S ribosomal protein L39 [K02924]
* 121500450: 60S ribosomal protein L39 [K02924]
* 121501745: 60S ribosomal protein L39-like [K02924]
* RPL3L (121486167): 60S ribosomal protein L3-like isoform X1 [K02925]
* RPL3 (121492116): 60S ribosomal protein L3 [K02925]
* 121484819: ubiquitin-60S ribosomal protein L40-like [K02927]
* UBA52 (121495766): ubiquitin-60S ribosomal protein L40 [K02927]
* 121478823: 60S ribosomal protein L36a-like [K02929]
* 121480122: 60S ribosomal protein L36a-like [K02929]
* 121483521: 60S ribosomal protein L36a-like [K02929]
* 121487845: 60S ribosomal protein L36a-like [K02929]
* 121490463: 60S ribosomal protein L36a-like [K02929]
* RPL36AL (121493139): 60S ribosomal protein L36a-like [K02929]
* 121493725: 60S ribosomal protein L36a-like [K02929]
* 121496163: 60S ribosomal protein L36a-like [K02929]
* 121474868: 60S ribosomal protein L4-like [K02930]
* RPL4 (121477221): 60S ribosomal protein L4 [K02930]
* 121482802: 60S ribosomal protein L4 [K02930]
* 121491491: 60S ribosomal protein L4-like [K02930]
* RPL5 (121486625): 60S ribosomal protein L5 isoform X1 [K02932]
* 121492864: 60S ribosomal protein L5-like [K02932]
* RPL6 (121475821): 60S ribosomal protein L6 [K02934]
* 121482092: 60S ribosomal protein L6 [K02934]
* 121483154: 60S ribosomal protein L6 [K02934]
* RPL7A (121473490): 60S ribosomal protein L7a [K02936]
* 121492680: LOW QUALITY PROTEIN: 60S ribosomal protein L7a-like [K02936]
* 121474743: 60S ribosomal protein L7-like [K02937]
* 121474897: 60S ribosomal protein L7-like [K02937]
* 121481852: 60S ribosomal protein L7-like [K02937]
* RPL7 (121498872): 60S ribosomal protein L7 [K02937]
* 121501773: 60S ribosomal protein L7-like [K02937]
* 121479840: 60S ribosomal protein L8-like [K02938]
* 121495267: 60S ribosomal protein L8-like [K02938]
* RPL8 (121498721): 60S ribosomal protein L8 [K02938]
* 121487005: 60S ribosomal protein L9-like [K02940]
* RPL9 (121489703): 60S ribosomal protein L9 [K02940]
* 121499047: 60S ribosomal protein L9-like [K02940]
* 121475324: LOW QUALITY PROTEIN: 60S acidic ribosomal protein P0-like [K02941]
* RPLP0 (121475419): 60S acidic ribosomal protein P0 [K02941]
* 121477060: 60S acidic ribosomal protein P0-like [K02941]
* 121491793: 60S acidic ribosomal protein P0-like [K02941]
* 121474598: 60S acidic ribosomal protein P1-like [K02942]
* 121476002: 60S acidic ribosomal protein P1-like [K02942]
* RPLP1 (121485811): 60S acidic ribosomal protein P1 [K02942]
* 121492586: 60S acidic ribosomal protein P1-like [K02942]
* 121492704: 60S acidic ribosomal protein P1-like [K02942]
* 121493802: 60S acidic ribosomal protein P1-like [K02942]
* RPLP2 (121471467): 60S acidic ribosomal protein P2 [K02943]
* 121493717: 60S acidic ribosomal protein P2 [K02943]
* RPS10 (121472700): 40S ribosomal protein S10 [K02947]
* RPS11 (121480209): 40S ribosomal protein S11 [K02949]
* RPS12 (121485587): 40S ribosomal protein S12 [K02951]
* RPS13 (121476607): 40S ribosomal protein S13 [K02953]
* RPS14 (121486582): 40S ribosomal protein S14 [K02955]
* 121471934: 40S ribosomal protein S15a-like [K02957]
* 121474869: 40S ribosomal protein S15a-like [K02957]
* 121480586: 40S ribosomal protein S15a-like [K02957]
* 121481863: 40S ribosomal protein S15a-like [K02957]
* 121483049: 40S ribosomal protein S15a [K02957]
* 121483475: 40S ribosomal protein S15a-like [K02957]
* RPS15A (121487399): 40S ribosomal protein S15a [K02957]
* 121488963: 40S ribosomal protein S15a-like [K02957]
* 121489587: 40S ribosomal protein S15a-like [K02957]
* 121490440: 40S ribosomal protein S15a-like [K02957]
* 121491048: 40S ribosomal protein S15a-like [K02957]
* 121493626: 40S ribosomal protein S15a-like [K02957]
* 121494179: 40S ribosomal protein S15a-like [K02957]
* 121495634: 40S ribosomal protein S15a-like [K02957]
* 121495809: 40S ribosomal protein S15a-like [K02957]
* RPS15 (121495620): 40S ribosomal protein S15 [K02958]
* RPS16 (121483981): 40S ribosomal protein S16 isoform X1 [K02960]
* 121474786: 40S ribosomal protein S17-like [K02962]
* 121477392: 40S ribosomal protein S17-like [K02962]
* 121487037: 40S ribosomal protein S17-like [K02962]
* RPS17 (121488931): 40S ribosomal protein S17 [K02962]
* 121493738: 40S ribosomal protein S17-like [K02962]
* RPS18 (121498464): 40S ribosomal protein S18 [K02964]
* 121473986: LOW QUALITY PROTEIN: 40S ribosomal protein S19-like [K02966]
* 121477085: LOW QUALITY PROTEIN: 40S ribosomal protein S19-B-like [K02966]
* 121484417: 40S ribosomal protein S19-like [K02966]
* RPS19 (121485604): 40S ribosomal protein S19 [K02966]
* 121489843: LOW QUALITY PROTEIN: 40S ribosomal protein S19-like [K02966]
* 121494538: 40S ribosomal protein S19-like [K02966]
* 121497712: LOW QUALITY PROTEIN: 40S ribosomal protein S19-like [K02966]
* 121477046: 40S ribosomal protein S20-like [K02969]
* 121480836: 40S ribosomal protein S20-like [K02969]
* 121481142: 40S ribosomal protein S20-like [K02969]
* 121486469: 40S ribosomal protein S20-like [K02969]
* RPS20 (121499063): 40S ribosomal protein S20 [K02969]
* 121474505: 40S ribosomal protein S21-like [K02971]
* 121477321: 40S ribosomal protein S21-like [K02971]
* 121478235: 40S ribosomal protein S21-like [K02971]
* RPS21 (121478294): 40S ribosomal protein S21 [K02971]
* 121499838: 40S ribosomal protein S21-like [K02971]
* RPS23 (121489286): 40S ribosomal protein S23 [K02973]
* 121471367: 40S ribosomal protein S24-like [K02974]
* 121471723: 40S ribosomal protein S24-like [K02974]
* 121471902: 40S ribosomal protein S24-like [K02974]
* 121475649: 40S ribosomal protein S24-like [K02974]
* 121482267: 40S ribosomal protein S24-like [K02974]
* RPS24 (121487915): 40S ribosomal protein S24 isoform X1 [K02974]
* 121488034: 40S ribosomal protein S24-like [K02974]
* 121489909: 40S ribosomal protein S24-like [K02974]
* 121491589: 40S ribosomal protein S24-like [K02974]
* 121495435: 40S ribosomal protein S24-like [K02974]
* 121477019: 40S ribosomal protein S25-like [K02975]
* RPS25 (121499881): 40S ribosomal protein S25 [K02975]
* 121500455: 40S ribosomal protein S25-like [K02975]
* 121476252: 40S ribosomal protein S26-like [K02976]
* 121487176: uncharacterized protein LOC121487176 [K02976]
* RPS26 (121490418): 40S ribosomal protein S26 [K02976]
* 121492042: 40S ribosomal protein S26-like [K02976]
* 121477878: ubiquitin-40S ribosomal protein S27a-like [K02977]
* 121483090: ubiquitin-40S ribosomal protein S27a-like [K02977]
* RPS27A (121491317): ubiquitin-40S ribosomal protein S27a [K02977]
* 121472079: 40S ribosomal protein S27-like [K02978]
* 121473439: 40S ribosomal protein S27 [K02978]
* 121475630: 40S ribosomal protein S27-like [K02978]
* 121481831: 40S ribosomal protein S27-like [K02978]
* 121482116: 40S ribosomal protein S27-like [K02978]
* 121483213: 40S ribosomal protein S27-like [K02978]
* RPS27 (121484822): 40S ribosomal protein S27 [K02978]
* RPS27L (121485865): 40S ribosomal protein S27-like [K02978]
* 121486682: 40S ribosomal protein S27-like [K02978]
* 121489086: 40S ribosomal protein S27-like [K02978]
* 121498495: 40S ribosomal protein S27-like [K02978]
* RPS28 (121494963): 40S ribosomal protein S28 [K02979]
* 121484805: 40S ribosomal protein S29-like [K02980]
* 121485146: 40S ribosomal protein S29-like [K02980]
* RPS29 (121492432): 40S ribosomal protein S29 [K02980]
* 121493751: 40S ribosomal protein S29-like [K02980]
* 121499554: 40S ribosomal protein S29-like [K02980]
* 121475248: 40S ribosomal protein S2-like [K02981]
* RPS2 (121487693): 40S ribosomal protein S2 isoform X1 [K02981]
* 121488833: 40S ribosomal protein S2-like [K02981]
* 121493288: 40S ribosomal protein S2-like [K02981]
* 121493388: 40S ribosomal protein S2-like [K02981]
* 121495621: 40S ribosomal protein S2-like [K02981]
* FAU (121471322): ubiquitin-like protein fubi and ribosomal protein S30 [K02983]
* RPS3A (121481319): 40S ribosomal protein S3a [K02984]
* 121481896: 40S ribosomal protein S3a-like [K02984]
* 121482973: 40S ribosomal protein S3a-like [K02984]
* 121484389: 40S ribosomal protein S3a [K02984]
* 121484652: 40S ribosomal protein S3a-like [K02984]
* 121486436: 40S ribosomal protein S3a-like [K02984]
* 121491857: 40S ribosomal protein S3a-like [K02984]
* 121497577: 40S ribosomal protein S3a-like [K02984]
* 121497874: 40S ribosomal protein S3a-like [K02984]
* RPS3 (121476375): 40S ribosomal protein S3 [K02985]
* RPS4X (121483560): 40S ribosomal protein S4, X isoform [K02987]
* 121493575: 40S ribosomal protein S4, X isoform-like [K02987]
* 121498919: 40S ribosomal protein S4-like [K02987]
* 121499829: LOW QUALITY PROTEIN: 40S ribosomal protein S4, X isoform-like [K02987]
* RPS5 (121484188): 40S ribosomal protein S5 [K02989]
* 121481987: 40S ribosomal protein S6-like [K02991]
* 121482324: 40S ribosomal protein S6 [K02991]
* RPS6 (121494537): 40S ribosomal protein S6 isoform X1 [K02991]
* 121487269: LOW QUALITY PROTEIN: 40S ribosomal protein S7-like [K02993]
* RPS7 (121490757): 40S ribosomal protein S7 [K02993]
* 121498680: 40S ribosomal protein S7-like [K02993]
* RPS8 (121481664): 40S ribosomal protein S8 [K02995]
* RPS9 (121484317): 40S ribosomal protein S9 [K02997]
* RPSA (121479111): 40S ribosomal protein SA [K02998]
* 121493472: 40S ribosomal protein SA-like [K02998]
* TNF (121500453): tumor necrosis factor [K03156]
* TNFRSF1A (121480007): tumor necrosis factor receptor superfamily member 1A isoform X1 [K03158]
* TRAF3 (121493392): TNF receptor-associated factor 3 isoform X1 [K03174]
* TRAF6 (121471306): TNF receptor-associated factor 6 [K03175; EC 2.3.2.27]
* VWF (121479856): von Willebrand factor [K03900]
* FGA (121481467): fibrinogen alpha chain [K03903]
* FGB (121481626): fibrinogen beta chain [K03904]
* FGG (121481613): fibrinogen gamma chain isoform X1 [K03905]
* F13B (121474271): coagulation factor XIII B polypeptide [K03906]
* F13A1 (121500291): coagulation factor XIII A chain [K03917; EC 2.3.2.13]
* C1QA (121496521): complement C1q subcomponent subunit A [K03986]
* C1QB (121496501): complement C1q subcomponent subunit B [K03987]
* C1QC (121496494): complement C1q subcomponent subunit C [K03988]
* C4A (121500739): complement component 4 [K03989]
* C3 (121494843): complement component 3 [K03990]
* MBL2 (121488377): mannose-binding lectin [K03991]
* MASP1 (121477498): mannan-binding lectin serine protease 1 [K03992; EC 3.4.21.-]
* MASP2 (121496717): mannan-binding lectin serine protease 2 isoform X1 [K03993; EC 3.4.21.104]
* C5 (121494840): complement component 5 [K03994]
* C6 (121487626): complement component 6 [K03995]
* C7 (121487190): complement component 7 [K03996]
* C8A (121499959): complement component 8 subunit alpha [K03997]
* C8B (121500472): complement component 8 subunit beta [K03998]
* C8G (121473808): complement component 8 subunit gamma [K03999]
* C9 (121487960): complement component 9 [K04000]
* C3AR1 (121479958): C3a anaphylatoxin chemotactic receptor [K04009]
* 121484835: C5a anaphylatoxin chemotactic receptor 1 [K04010]
* 121484841: C5a anaphylatoxin chemotactic receptor 1-like [K04010]
* AGTR1 (121478784): angiotensin II receptor type 1 [K04166]
* MAS1 (121481810): proto-oncogene Mas [K04303]
* EGFR (121471236): epidermal growth factor receptor [K04361; EC 2.7.10.1]
* MAPK1 (121475510): mitogen-activated protein kinase 1 [K04371; EC 2.7.11.24]
* MAPK3 (121486545): mitogen-activated protein kinase 3 [K04371; EC 2.7.11.24]
* FOS (121493811): proto-oncogene c-Fos [K04379]
* TAB2 (121482257): TAK1-binding protein 2 [K04404]
* MAP3K7 (121496257): mitogen-activated protein kinase kinase kinase 7 isoform X1 [K04427; EC 2.7.11.25]
* MAPK8 (121482830): mitogen-activated protein kinase 8 isoform X1 [K04440; EC 2.7.11.24]
* MAPK10 (121493739): mitogen-activated protein kinase 10 isoform X1 [K04440; EC 2.7.11.24]
* MAPK9 (121494640): mitogen-activated protein kinase 9 isoform X1 [K04440; EC 2.7.11.24]
* MAPK14 (121482054): mitogen-activated protein kinase 14 isoform X1 [K04441; EC 2.7.11.24]
* MAPK13 (121485950): mitogen-activated protein kinase 13 isoform X1 [K04441; EC 2.7.11.24]
* MAPK11 (121491672): mitogen-activated protein kinase 11 isoform X1 [K04441; EC 2.7.11.24]
* MAPK12 (121491673): mitogen-activated protein kinase 12 isoform X1 [K04441; EC 2.7.11.24]
* JUN (121500205): transcription factor AP-1 [K04448]
* CHUK (121484113): inhibitor of nuclear factor kappa-B kinase subunit alpha isoform X1 [K04467; EC 2.7.11.10]
* IL1B (121490494): interleukin-1 beta [K04519]
* STAT3 (121473042): signal transducer and activator of transcription 3 isoform X1 [K04692]
* IRF9 (121493250): LOW QUALITY PROTEIN: interferon regulatory factor 9 [K04693]
* MYD88 (121478665): myeloid differentiation primary response protein MyD88 [K04729]
* IRAK1 (121483388): interleukin-1 receptor-associated kinase 1 isoform X1 [K04730; EC 2.7.11.1]
* IRAK4 (121479634): interleukin-1 receptor-associated kinase 4 isoform X1 [K04733; EC 2.7.11.1]
* NFKBIA (121493914): NF-kappa-B inhibitor alpha [K04734]
* RELA (121471268): transcription factor p65 isoform X1 [K04735]
* IL6R (121488271): interleukin-6 receptor subunit alpha [K05055]
* IL6ST (121496704): interleukin-6 receptor subunit beta isoform X1 [K05060]
* IFNAR1 (121479467): interferon alpha/beta receptor 1 [K05130]
* IFNAR2 (121479519): interferon alpha/beta receptor 2 isoform X1 [K05131]
* TLR3 (121489930): toll-like receptor 3 isoform X1 [K05401]
* TLR7 (121482726): toll-like receptor 7 [K05404]
* IL6 (121474963): interleukin-6 [K05405]
* IL12A (121477529): interleukin-12 subunit alpha [K05406]
* TBK1 (121491543): serine/threonine-protein kinase TBK1 isoform X1 [K05410; EC 2.7.11.10]
* IRF3 (121483963): interferon regulatory factor 3 [K05411]
* 121494194: interferon alpha-1/2 [K05414]
* 121494460: interferon alpha-2-like [K05414]
* 121495211: interferon alpha-1/2-like [K05414]
* 121495363: interferon alpha-1/2-like [K05414]
* 121495364: interferon alpha-1/2-like [K05414]
* 121495366: interferon alpha-1/2-like [K05414]
* 121496252: interferon alpha-1/2-like [K05414]
* 121496295: interferon alpha-1/2-like [K05414]
* IFNB1 (121494639): interferon beta [K05415]
* CSF3 (121472527): granulocyte colony-stimulating factor [K05423]
* IL12B (121486324): interleukin-12 subunit beta [K05425]
* CSF2 (121494340): granulocyte-macrophage colony-stimulating factor [K05427]
* IL2 (121492803): interleukin-2 [K05429]
* SYK (121485752): tyrosine-protein kinase SYK isoform X1 [K05855; EC 2.7.10.2]
* PLCG2 (121500177): 1-phosphatidylinositol 4,5-bisphosphate phosphodiesterase gamma-2 [K05859; EC 3.1.4.11]
* ADAM17 (121491142): disintegrin and metalloproteinase domain-containing protein 17 isoform X1 [K06059; EC 3.4.24.86]
* SELP (121489576): P-selectin isoform X1 [K06496]
* NRP1 (121497398): neuropilin-1 isoform X1 [K06724]
* IKBKB (121489510): inhibitor of nuclear factor kappa-B kinase subunit beta isoform X1 [K07209; EC 2.7.11.10]
* IKBKG (121482779): NF-kappa-B essential modulator isoform X1 [K07210]
* IKBKE (121501599): inhibitor of nuclear factor kappa-B kinase subunit epsilon isoform X1 [K07211; EC 2.7.11.10]
* HBEGF (121498167): proheparin-binding EGF-like growth factor isoform X1 [K08523]
* TMPRSS2 (121479456): transmembrane protease serine 2 isoform X1 [K09633; EC 3.4.21.122]
* ACE2 (121483384): angiotensin-converting enzyme 2 isoform X1 [K09708; EC 3.4.17.23]
* CXCL8 (121473554): interleukin-8 [K10030]
* TLR2 (121480909): toll-like receptor 2 isoform X1 [K10159]
* TLR4 (121496246): toll-like receptor 4 isoform X1 [K10160]
* TLR8 (121482416): toll-like receptor 8 [K10170]
* JAK1 (121499401): tyrosine-protein kinase JAK1 [K11217; EC 2.7.10.2]
* TYK2 (121495696): non-receptor tyrosine-protein kinase TYK2 isoform X1 [K11219; EC 2.7.10.2]
* STAT1 (121480638): signal transducer and activator of transcription 1-alpha/beta [K11220]
* STAT2 (121491356): signal transducer and activator of transcription 2 isoform X1 [K11221]
* ISG15 (121499982): ubiquitin-like protein ISG15 [K12159]
* RIGI (121495389): antiviral innate immune response receptor RIG-I [K12646; EC 5.6.2.6]
* IFIH1 (121501636): interferon-induced helicase C domain-containing protein 1 [K12647; EC 5.6.2.6]
* MAVS (121478053): mitochondrial antiviral-signaling protein [K12648]
* STING1 (121497271): stimulator of interferon genes protein [K12654]
* CXCL10 (121492480): C-X-C motif chemokine 10 [K12671]
* NLRP3 (121492769): NACHT, LRR and PYD domains-containing protein 3 [K12800]
* ADAR (121484976): double-stranded RNA-specific adenosine deaminase isoform X1 [K12968; EC 3.5.4.37]
* OAS3 (121475332): 2'-5'-oligoadenylate synthase 3 [K14216; EC 2.7.7.84]
* OAS1 (121475809): 2'-5'-oligoadenylate synthase 1 [K14216; EC 2.7.7.84]
* 121473501: C-C motif chemokine 2 [K14624]
* MX2 (121479319): interferon-induced GTP-binding protein Mx2 isoform X1 [K14754]
* MX1 (121479555): interferon-induced GTP-binding protein Mx1 [K14754]
* EIF2AK2 (121492020): interferon-induced, double-stranded RNA-activated protein kinase [K16195; EC 2.7.11.1]
* CGAS (121477532): cyclic GMP-AMP synthase [K17834; EC 2.7.7.86]
* PRKCB (121487652): protein kinase C beta type isoform X1 [K19662; EC 2.7.11.13]
* PRKCG (121480810): protein kinase C gamma type [K19663; EC 2.7.11.13]
* CYBB (121483550): cytochrome b-245 heavy chain [K21421; EC 1.-.-.-]
